# lipid metabolism > lipid degradation > lipases > acylglycerol lipase;lipid metabolism

Organism: Chlamydomonas reinhardtii
Source: MapMan bin assignment (MapMan 3, JGI v5.5)

lipid metabolism > lipid degradation > lipases > acylglycerol lipase;lipid metabolism > lipid degradation (1):
CHLRE_12g504350v5

Parent bin: lipid metabolism > lipid degradation > lipases
Child terms with annotated genes: lipid metabolism > lipid degradation > lipases > acylglycerol lipase;lipid metabolism > lipid degradation (1)
